Organism: Tripterygium wilfordii
Source: MapMan bin assignment (PLAZA 5.0)

Enzyme (2):
TWI34G1244, TWI59G0947

SAM-dependent carboxyl methyltransferase (2):
TWI32G0997, TWI60G1465

Hydration enzyme (1):
TWI74G0371

2-oxidase (5):
TWI09G0990, TWI14G1336, TWI23G0669, TWI73G0192, TWI73G0714

MapMan bin: Phytohormone action > gibberellin > modification and degradation
Identifier: 11.6.3
Parent bin: Phytohormone action > gibberellin
Child terms with annotated genes: Phytohormone action > gibberellin > modification and degradation > gibberellin modification enzyme (ELA) (2); Phytohormone action > gibberellin > modification and degradation > SAM-dependent carboxyl methyltransferase (GAMT) (2); Phytohormone action > gibberellin > modification and degradation > gibberellin-A12 hydration enzyme (GAS2) (1); Phytohormone action > gibberellin > modification and degradation > gibberellin 2-oxidase (Ga2-Ox) (5)
